# Amino sugar and nucleotide sugar metabolism - Mugil cephalus (flathead mullet)
KEGG pathway mcep00520
Organism: Mugil cephalus (flathead mullet) (Eukaryotes > Animals > Fishes > other Teleostei)
The steps and any description are KEGG's general ones. This genome's genes are matched to them by orthology.
Class: Metabolism > Glycan biosynthesis and metabolism

UDP-GlcNAc biosynthesis, eukaryotes, Fru-6P => UDP-GlcNAc (module M00892, complete in this genome)
1) D-Fructose 6-phosphate => D-Glucosamine 6-phosphate. L-Glutamine + D-Fructose 6-phosphate <=> L-Glutamate + D-Glucosamine 6-phosphate (R00768, EC 2.6.1.16). Catalysed by glutamine---fructose-6-phosphate transaminase (isomerizing): gfpt2 (125008711), 125011889.
2) D-Glucosamine 6-phosphate => N-Acetyl-D-glucosamine 6-phosphate. Acetyl-CoA + D-Glucosamine 6-phosphate <=> CoA + N-Acetyl-D-glucosamine 6-phosphate (R02058, EC 2.3.1.4). Catalysed by glucosamine-phosphate N-acetyltransferase: gnpnat1 (125004909).
3) N-Acetyl-D-glucosamine 6-phosphate <=> N-Acetyl-alpha-D-glucosamine 1-phosphate (R08193, EC 5.4.2.3). Catalysed by phosphoacetylglucosamine mutase: pgm3 (124998687).
4) N-Acetyl-alpha-D-glucosamine 1-phosphate => UDP-N-acetyl-alpha-D-glucosamine. UTP + N-Acetyl-alpha-D-glucosamine 1-phosphate <=> Diphosphate + UDP-N-acetyl-alpha-D-glucosamine (R00416, EC 2.7.7.23). Catalysed by UDP-N-acetylglucosamine/UDP-N-acetylgalactosamine diphosphorylase: uap1l1 (124997138), uap1 (125009839).

UDP-Glc biosynthesis, Glc => UDP-Glc (module M00549, complete in this genome)
1) alpha-D-Glucose => alpha-D-Glucose 6-phosphate. ATP + alpha-D-Glucose <=> ADP + alpha-D-Glucose 6-phosphate (R01786, EC 2.7.1.1, 2.7.1.2). Catalysed by hexokinase: 125003690, 125006001, 125006002, hk2 (125012239), 125021820; glucokinase: gck (125012328).
2) alpha-D-Glucose 6-phosphate <=> D-Glucose 1-phosphate. D-Glucose 1-phosphate <=> alpha-D-Glucose 6-phosphate (R00959, EC 5.4.2.2). Catalysed by phosphoglucomutase: pgm1 (125009279), 125011425; phosphoglucomutase / phosphopentomutase: pgm2 (125004325).
3) D-Glucose 1-phosphate <=> UDP-glucose. UTP + D-Glucose 1-phosphate <=> Diphosphate + UDP-glucose (R00289, EC 2.7.7.9). Catalysed by UTP--glucose-1-phosphate uridylyltransferase: 125003556, ugp2b (125019338).

GDP-Man biosynthesis, Man => GDP-Man (module M01015, complete in this genome)
1) D-Mannose => D-Mannose 6-phosphate. ATP + D-Mannose <=> ADP + D-Mannose 6-phosphate (R01326, EC 2.7.1.1). Catalysed by hexokinase: 125003690, 125006001, 125006002, hk2, 125021820.
2) D-Mannose 6-phosphate <=> D-Mannose 1-phosphate (R01818, EC 5.4.2.8). Catalysed by phosphomannomutase: pmm1 (124997842), pmm2 (125004149), 125004359.
3) D-Mannose 1-phosphate <=> GDP-mannose. GTP + D-Mannose 1-phosphate <=> Diphosphate + GDP-mannose (R00885, EC 2.7.7.13). Catalysed by mannose-1-phosphate guanylyltransferase: gmppb (125007166), gmppaa (125018139).

UDP-Gal biosynthesis, Gal => UDP-Gal (module M00554, complete in this genome)
1) alpha-D-Galactose => alpha-D-Galactose 1-phosphate. ATP + alpha-D-Galactose <=> ADP + alpha-D-Galactose 1-phosphate (R01092, EC 2.7.1.6). Catalysed by galactokinase: galk1 (125022875).
2) alpha-D-Galactose 1-phosphate <=> UDP-alpha-D-galactose. UDP-glucose + alpha-D-Galactose 1-phosphate <=> D-Glucose 1-phosphate + UDP-alpha-D-galactose (R00955, EC 2.7.7.12). Catalysed by UDPglucose--hexose-1-phosphate uridylyltransferase: galt (124997036).

GDP-L-Fuc biosynthesis, L-Fuc => GDP-L-Fuc (module M01001, complete in this genome)
1) L-Fucose => L-Fucose 1-phosphate. ATP + L-Fucose <=> ADP + L-Fucose 1-phosphate (R03161, EC 2.7.1.52). Catalysed by fucokinase: 125015307.
2) L-Fucose 1-phosphate <=> GDP-L-fucose. GTP + L-Fucose 1-phosphate <=> Diphosphate + GDP-L-fucose (R01951, EC 2.7.7.30). Catalysed by fucose-1-phosphate guanylyltransferase: fpgt (125009913).

UDP-Xyl/L-Ara biosynthesis, UDP-Glc => UDP-Xyl => UDP-L-Ala (module M00997, partly present)
1) UDP-glucose => UDP-glucuronate. UDP-glucose + H2O + 2 NAD+ <=> UDP-glucuronate + 2 NADH + 2 H+ (R00286, EC 1.1.1.22). Catalysed by UDPglucose 6-dehydrogenase: ugdh (125003424).
2) UDP-glucuronate => UDP-D-xylose. UDP-glucuronate <=> UDP-D-xylose + CO2 (R01384, EC 4.1.1.35). Catalysed by UDP-glucuronate decarboxylase: uxs1 (125017565).
3) UDP-D-xylose <=> UDP-L-arabinose. Reaction R01473. No gene is listed for this step.

Further reactions
N-Acetyl-alpha-D-galactosamine 1-phosphate <=> UDP-N-acetyl-D-galactosamine. UTP + N-Acetyl-alpha-D-galactosamine 1-phosphate <=> Diphosphate + UDP-N-acetyl-D-galactosamine (R10183, EC 2.7.7.83). Catalysed by UDP-N-acetylglucosamine/UDP-N-acetylgalactosamine diphosphorylase: uap1l1, uap1.
N-Acetyl-D-glucosamine => N-Acetyl-D-glucosamine 6-phosphate. ATP + N-Acetyl-D-glucosamine <=> ADP + N-Acetyl-D-glucosamine 6-phosphate (R01201, EC 2.7.1.59). Catalysed by N-acetylglucosamine kinase: nagk (125015178).
D-Fructose 6-phosphate <=> D-Mannose 6-phosphate. D-Mannose 6-phosphate <=> D-Fructose 6-phosphate (R00772, EC 5.3.1.8). Catalysed by mannose-6-phosphate isomerase: mpi (125014896).
UDP-glucose <=> UDP-alpha-D-galactose (R00291, EC 5.1.3.2). Catalysed by UDP-glucose 4-epimerase: gale (125023951).
D-Glucuronate => D-Glucuronate 1-phosphate. ATP + D-Glucuronate <=> ADP + D-Glucuronate 1-phosphate (R01476, EC 2.7.1.43). Catalysed by glucuronokinase: 125013525.
D-Glucosamine 6-phosphate => D-Fructose 6-phosphate. D-Glucosamine 6-phosphate + H2O <=> D-Fructose 6-phosphate + Ammonia (R00765, EC 3.5.99.6). Catalysed by glucosamine-6-phosphate deaminase: gnpda1 (125007947).
UDP-N-acetyl-alpha-D-glucosamine => Chitin. UDP-N-acetyl-alpha-D-glucosamine + Chitin <=> UDP + Chitin (R02335, EC 2.4.1.16). Catalysed by chitin synthase: chs1 (125005841), 125020305.
Chitin => N-Acetyl-D-glucosamine. Chitin + H2O <=> N-Acetyl-D-glucosamine + Chitin (R01206, EC 3.2.1.14). Catalysed by chitinase: 124995869, 125006354, 125006810, chia.1 (125006880), 125007349, 125020978.
N-Acetyl-D-glucosamine <=> N-Acetyl-D-mannosamine (R01207, EC 5.1.3.8). Catalysed by N-acylglucosamine 2-epimerase: 125020807.
N-Acetyl-D-mannosamine => N-Acetyl-D-mannosamine 6-phosphate. ATP + N-Acetyl-D-mannosamine <=> ADP + N-Acetyl-D-mannosamine 6-phosphate (R02705, EC 2.7.1.60). Catalysed by bifunctional UDP-N-acetylglucosamine 2-epimerase / N-acetylmannosamine kinase: gne (125004295).
N-Acetyl-D-glucosamine 6-phosphate => D-Glucosamine 6-phosphate. N-Acetyl-D-glucosamine 6-phosphate + H2O <=> D-Glucosamine 6-phosphate + Acetate (R02059, EC 3.5.1.25). Catalysed by N-acetylglucosamine-6-phosphate deacetylase: amdhd2 (124997325).
D-Glucosamine => D-Glucosamine 6-phosphate. ATP + D-Glucosamine <=> ADP + D-Glucosamine 6-phosphate (R01961, EC 2.7.1.1). Catalysed by hexokinase: 125003690, 125006001, 125006002, hk2, 125021820.
Chitin => Chitobiose. Chitin + H2O <=> Chitobiose + Chitin (R02334, EC 3.2.1.14). Catalysed by chitinase: 124995869, 125006354, 125006810, chia.1, 125007349, 125020978.
Chitobiose => N-Acetyl-D-glucosamine. Chitobiose + H2O <=> 2 N-Acetyl-D-glucosamine (R00022, EC 3.2.1.52). Catalysed by hexosaminidase: hexb (124997030), hexa (125015411).
alpha-D-Glucose 6-phosphate <=> beta-D-Fructose 6-phosphate (R02740, EC 5.3.1.9). Catalysed by glucose-6-phosphate isomerase: gpib (125005857), gpia (125014942).
alpha-D-Glucose 6-phosphate <=> D-Fructose 6-phosphate (R13199, EC 5.3.1.9). Catalysed by glucose-6-phosphate isomerase: gpib, gpia.
D-Fructose => D-Fructose 6-phosphate. ATP + D-Fructose <=> ADP + D-Fructose 6-phosphate (R00760, EC 2.7.1.1). Catalysed by hexokinase: 125003690, 125006001, 125006002, hk2, 125021820.
N-Acetyl-D-galactosamine => N-Acetyl-alpha-D-galactosamine 1-phosphate. N-Acetyl-D-galactosamine + ATP <=> N-Acetyl-alpha-D-galactosamine 1-phosphate + ADP (R08967, EC 2.7.1.157). Catalysed by N-acetylgalactosamine kinase: galk2 (125014347).

Compounds on the reference map, across all species
UDP-glucose; D-Glucose; UDP-N-acetyl-alpha-D-glucosamine; UDP-alpha-D-galactose; D-Fructose 6-phosphate; D-Fructose; GDP-mannose; D-Glucose 1-phosphate; N-Acetyl-D-glucosamine; D-Mannose; UDP-glucuronate; D-Xylose; UDP-D-xylose; D-Glucuronate; UDP-N-acetyl-D-galactosamine; D-Arabinose; L-Arabinose; alpha-D-Glucose; D-Mannose 6-phosphate; GDP-L-fucose; D-Glucosamine; D-Galacturonate; D-Glucosamine 6-phosphate; N-Acetyl-D-glucosamine 6-phosphate; GDP-glucose; alpha-D-Galactose 1-phosphate; Chitin; ADP-glucose; CDP-glucose; UDP-D-galacturonate; D-Mannose 1-phosphate; N-Acetyl-D-mannosamine; alpha-D-Glucose 6-phosphate; Pectin; Chitosan; dTDP-glucose; UDP-L-arabinose; GDP-D-mannuronate; alpha-D-Galactose; L-Fucose; UDP-N-acetylmuramate; N-Acetyl-D-galactosamine; UDP-N-acetyl-D-mannosamine; UDP-apiose; Chitobiose; D-Galactosamine; GDP-L-galactose; 1,4-beta-D-Xylan; Arabinan; N-Acetylmuramate; L-Fucose 1-phosphate; UDP-alpha-D-galactofuranose; alpha-D-Xylose 1-phosphate; beta-L-Arabinose 1-phosphate; 1-Phospho-alpha-D-galacturonate; N-Acetyl-D-mannosamine 6-phosphate; N-Acetyl-alpha-D-glucosamine 1-phosphate; UDP-N-acetyl-3-(1-carboxyvinyl)-D-glucosamine; D-Glucuronate 1-phosphate; D-Glucosaminide; alpha-D-Glucosamine 1-phosphate; N-Acetyl-D-galactosamine 6-phosphate; D-Galactosamine 6-phosphate; UDP-6-sulfoquinovose; GDP-L-gulose; alpha-D-Arabinopyranose 1-phosphate; N-Acetylmuramic acid 6-phosphate; GDP-D-arabinopyranose; N-Acetyl-alpha-D-galactosamine 1-phosphate; UDP-L-arabinofuranose; 1,6-Anhydro-N-acetyl-beta-muramate; N-Acetylmuramic acid alpha-1-phosphate; alpha-D-Galactosamine 1-phosphate

Modules complete in this genome
UDP-Glc biosynthesis, Glc => UDP-Glc (M00549)
UDP-Gal biosynthesis, Gal => UDP-Gal (M00554)
UDP-GlcNAc biosynthesis, eukaryotes, Fru-6P => UDP-GlcNAc (M00892)
UDP-GlcNAc biosynthesis, GlcNAc => UDP-GlcNAc (M01003)
GDP-Man biosynthesis, Man => GDP-Man (M01015)
GDP-L-Fuc biosynthesis, L-Fuc => GDP-L-Fuc (M01001)
GDP-Man biosynthesis, Fru-6P => GDP-Man (M01000)

Related pathways
Glycolysis / Gluconeogenesis; Pentose and glucuronate interconversions; Fructose and mannose metabolism; Galactose metabolism; Ascorbate and aldarate metabolism; Starch and sucrose metabolism; N-Glycan biosynthesis; Neomycin, kanamycin and gentamicin biosynthesis; Biosynthesis of various nucleotide sugars
